A KEGG organism pathway
Organism: Campylobacter curvus (Prokaryotes > Bacteria > Campylobacterota > Campylobacter)
Projected from a reference pathway through KEGG orthologs, so not all of it need apply to this organism.

[Genes]
- CCV52592_1547: two-component system response regulator [K18344]
- ddlA (CCV52592_1152): D-alanine--D-alanine ligase [K01921; EC 6.3.2.4]
- alr (CCV52592_1338): alanine racemase [K01775; EC 5.1.1.1]
- murF (CCV52592_1156): D-alanyl-D-alanine-adding enzyme [K01929; EC 6.3.2.10]
- mraY (CCV52592_1045): phospho-N-acetylmuramoyl-pentapeptide transferase [K01000; EC 2.7.8.13]
- murG (CCV52592_1988): N-acetylglucosaminyl transferase [K02563; EC 2.4.1.227]

The pathway described above: Vancomycin resistance - Campylobacter curvus
KEGG pathway ccv01502
Class: Human Diseases > Drug resistance: antimicrobial

Vancomycin (VCM) is a glycopeptide antibiotic agent that inhibits the synthesis of peptidolgycan in the production of bacterial cell walls. It is active in most Gram-positive bacteria and acts by binding to the D-Ala-D-Ala C-terminus of pentapeptide, thus blocking the addition of subunits to the peptidoglycan backbone. The resistance to VCM was first described among enterococci in the late 1980s in Europe. Subsequently, vancomycin-resistant enteococci (VRE) have been observed in many countries. The genes encoding resistance are carried on plasmids that can tranfer themselves from cell to cell and on tranponsons that can jump from plamids to the chromosome. Up to now, at least six resistance operon types are characterized, namely VanA, VanB, VanC, VanD, VanE and VanG. The VanA and VanB operons are detected on plasmids or in the chromosome, whereas the rest are found in the chromosome. In addition, Streptomyces, which is non-pathogenic, non-glycopeptide-producing actinomycete, also shows high-level resistance to VCM. In Streptomyces, novel genes (vanK and vanJ) are characterized with no counterparts found in the resistance clusters of pathogenic bacteria. The expression of vancomycin resistance pathway is induced by the VanS-VanR two component system, and D-Ala-D-Lac or D-Ala-D-Ser dipsipeptides are formed in place of D-Ala-D-Ala dipeptide. Thus, VCM cannot bind to pentadepsipeptide[D-Lac] or pentadepsipeptide[D-Ser]. The D-Ala-D-Lac variation shows high levels of resistance to VCM, especially in VanA type, wheras the D-Ala-D-Ser variation shows low levels of resistance. The modified pepidoglycan can interact with cross-linking enzymes (PBPs), thus cell wall is successfully formed.
